Isopentenyl diphosphate biosynthesis via DXP pathway in Mycolicibacterium peregrinum

Class: Isoprenoid biosynthesis. Proteins placed by automatic annotation (unreviewed entries).

Sub-pathway: isopentenyl diphosphate from 1-deoxy-D-xylulose 5-phosphate
Step 1 of 6: 1-deoxy-D-xylulose-5-phosphate reductoisomerase (EC 1.1.1.267). Genes: dxr (EJD98_08245, A0A4Z0HWV3)
  2-C-methyl-D-erythritol 4-phosphate + NADP(+) = 1-deoxy-D-xylulose 5-phosphate + NADPH + H(+) [RHEA:13717]
Step 2 of 6: 2-C-methyl-D-erythritol 4-phosphate cytidylyltransferase (EC 2.7.7.60). Genes: ispD (EJD98_16570, A0A1A0QMF9)
  2-C-methyl-D-erythritol 4-phosphate + CTP + H(+) = 4-CDP-2-C-methyl-D-erythritol + diphosphate [RHEA:13429]
Step 3 of 6: 4-(cytidine 5'-diphospho)-2-C-methyl-D-erythritol kinase (EC 2.7.1.148). Genes: ispE (EJD98_26960, A0A1X2AU45)
  4-CDP-2-C-methyl-D-erythritol + ATP = 4-CDP-2-C-methyl-D-erythritol 2-phosphate + ADP + H(+) [RHEA:18437]
Step 4 of 6: 2-C-methyl-D-erythritol 2,4-cyclodiphosphate synthase (EC 4.6.1.12). Genes: ispF (EJD98_16575, A0A4Z0HPU8)
  4-CDP-2-C-methyl-D-erythritol 2-phosphate = 2-C-methyl-D-erythritol 2,4-cyclic diphosphate + CMP [RHEA:23864]
Step 5 of 6: (E)-4-hydroxy-3-methylbut-2-enyl-diphosphate synthase (flavodoxin) (EC 1.17.7.3). Genes: ispG (EJD98_08235, A0A1A1Z0S5)
  (2E)-4-hydroxy-3-methylbut-2-enyl diphosphate + oxidized [flavodoxin] + H2O + 2 H(+) = 2-C-methyl-D-erythritol 2,4-cyclic diphosphate + reduced [flavodoxin] [RHEA:43604]
Step 6 of 6: 4-hydroxy-3-methylbut-2-enyl diphosphate reductase (EC 1.17.7.4). Genes: ispH (EJD98_25950, A0A1X2AUT7)
  dimethylallyl diphosphate + 2 oxidized [2Fe-2S]-[ferredoxin] + H2O = (2E)-4-hydroxy-3-methylbut-2-enyl diphosphate + 2 reduced [2Fe-2S]-[ferredoxin] + 2 H(+) [RHEA:24825]
  isopentenyl diphosphate + 2 oxidized [2Fe-2S]-[ferredoxin] + H2O = (2E)-4-hydroxy-3-methylbut-2-enyl diphosphate + 2 reduced [2Fe-2S]-[ferredoxin] + 2 H(+) [RHEA:24488]
